One subsystem of GAPFILLING (hanpo-GEM), a genome-scale metabolic model of Ogataea polymorpha: 3 reactions and 4 genes.

reaction | equation | compartment | EC | gene rule | PMID
acylation of GPI inositol at 2 position, GPI-anchor assembly, step 3 | 6-(alpha-D-glucosaminyl)-1-phosphatidyl-1D-myo-inositol + palmitoyl-CoA ⇌ 6-(alpha-D-glucosaminyl)-O-acyl-1-phosphatidyl-1D-myo-inositol + CoA | endoplasmic reticulum | 2.3.-.- | Hanpo2_82690 | -
GPI-anchor assembly, step 6 | 6-O-[alpha-D-mannosyl-(1->4)-alpha-D-glucosaminyl]-O-acyl-1-phosphatidyl-1D-myo-inositol + phosphatidylethanolamine backbone ⇌ 6-O-{2-O-[(2-aminoethyl)phosphoryl]-alpha-D-mannosyl-(1->4)-alpha-D-glucosaminyl}-O-acyl-1-phosphatidyl-1D-myo-inositol | endoplasmic reticulum | 2.-.-.- | Hanpo2_15063 | -
GPI-anchor assembly, step 9 | 6-O-{alpha-D-mannosyl-(1->2)-alpha-D-mannosyl-(1->6)-2-O-[(2-aminoethyl)phosphoryl]-alpha-D-mannosyl-(1->4)-alpha-D-glucosaminyl}-O-acyl-1-phosphatidyl-1D-myo-inositol + phosphatidylethanolamine backbone ⇌ 6-[6-(2-aminoethylphosphoryl)-alpha-mannosyl-(1->6)-2-(2-aminoethylphosphoryl)-alpha-mannosyl-(1->6)-alpha-2-(2-aminoethylphosphoryl)mannosyl-(1->4)-alpha-glucosaminyl]-O-acyl-1-phosphatidyl-1D-myo-inositol + diglyceride backbone | endoplasmic reticulum | 2.-.-.- | Hanpo2_16207 or Hanpo2_40825 | -

Subsystem: Glycosylphosphatidylinositol (GPI)-anchor biosynthesis